Cell cycle organisation > mitosis and meiosis > meiotic recombination > DNA strand exchange > RPA presynaptic filament assembly factor complex
Allium sativum, MapMan bin assignment (PLAZA 5.0)

Identifier: 13.3.5.4.4
Parent bin: Cell cycle organisation > mitosis and meiosis > meiotic recombination > DNA strand exchange
Child terms with annotated genes: Cell cycle organisation > mitosis and meiosis > meiotic recombination > DNA strand exchange > RPA presynaptic filament assembly factor complex > component RPA1 (59); Cell cycle organisation > mitosis and meiosis > meiotic recombination > DNA strand exchange > RPA presynaptic filament assembly factor complex > component RPA2 (2); Cell cycle organisation > mitosis and meiosis > meiotic recombination > DNA strand exchange > RPA presynaptic filament assembly factor complex > component RPA3 (7)

Cell cycle organisation > mitosis and meiosis > meiotic recombination > DNA strand exchange > RPA presynaptic filament assembly factor complex > component RPA1 (59):
Asa2G04493 Asa0G05664 Asa2G04892 Asa8G00003 Asa8G01928 Asa0G04790 Asa6G05079 Asa7G05035 Asa4G00443 Asa4G06498 Asa1G02316 Asa0G03488 Asa7G03047 Asa6G06574 Asa2G07485 Asa2G00139 Asa0G04028 Asa5G05360 Asa3G04023 Asa1G04238 Asa7G02738 Asa3G02710 Asa8G02189 Asa7G05383 Asa3G02704
Asa0G03142 Asa2G03504 Asa3G03997 Asa1G00988 Asa7G00695 Asa2G04883 Asa2G04618 Asa3G05017 Asa5G01362 Asa6G05668 Asa0G02015 Asa6G05728 Asa5G05990 Asa6G04323 Asa5G05340 Asa7G02703 Asa5G02712 Asa4G02196 Asa4G06556 Asa5G05551 Asa2G01251 Asa8G00641 Asa7G02823 Asa8G06220 Asa7G02284
Asa6G07103 Asa6G02014 Asa2G04206 Asa6G04288 Asa2G00026 Asa3G04475 Asa5G04450 Asa3G04431 Asa5G05358

Cell cycle organisation > mitosis and meiosis > meiotic recombination > DNA strand exchange > RPA presynaptic filament assembly factor complex > component RPA2 (2):
- Asa0G03251
- Asa1G02789

Cell cycle organisation > mitosis and meiosis > meiotic recombination > DNA strand exchange > RPA presynaptic filament assembly factor complex > component RPA3 (7):
- Asa1G00679
- Asa1G02176
- Asa2G00055
- Asa2G06718
- Asa3G03533
- Asa4G00016
- Asa7G05872
